A KEGG organism pathway
Organism: Serratia ureilytica (Prokaryotes > Bacteria > Enterobacteria > Serratia)
Projected from a reference pathway through KEGG orthologs, so not all of it need apply to this organism.

[Reactions]
* L-Methionine => S-Adenosyl-L-methionine. Orthophosphate + Diphosphate + S-Adenosyl-L-methionine <=> ATP + L-Methionine + H2O (R00177, EC 2.5.1.6). Catalysed by S-adenosylmethionine synthetase: metK (J0X03_03485).
* cis-beta-D-Glucosyl-2-hydroxycinnamate => cis-2-Hydroxycinnamate. cis-beta-D-Glucosyl-2-hydroxycinnamate + H2O <=> cis-2-Hydroxycinnamate + D-Glucose (R04998, EC 3.2.1.21). Catalysed by beta-glucosidase: bglX (J0X03_17050).
* 3-Dehydroshikimate => 3,5-Dehydroshikimate. 3-Dehydroshikimate + NADP+ <=> 3,5-Dehydroshikimate + NADPH + H+ (R12885, EC 1.1.1.25). Catalysed by shikimate dehydrogenase: aroE (J0X03_01745).

The pathway described above: Biosynthesis of various plant secondary metabolites - Serratia ureilytica
KEGG pathway suri00999
Class: Metabolism > Biosynthesis of other secondary metabolites
